Organism: Parasutterella excrementihominis YIT 11859. Proteins placed by automatic annotation (unreviewed entries).

Sub-pathway: CoA from (R)-pantothenate
Step 1 of 5: pantothenate kinase (EC 2.7.1.33). Genes: coaX (HMPREF9439_02809, F3QPB3)
  (R)-pantothenate + ATP = (R)-4'-phosphopantothenate + ADP + H(+) [RHEA:16373]
Step 3 of 5: phosphopantothenoylcysteine decarboxylase (EC 4.1.1.36); phosphopantothenate--cysteine ligase (CTP) (EC 6.3.2.5). Genes: coaBC (HMPREF9439_02275, F3QMU6)
  N-[(R)-4-phosphopantothenoyl]-L-cysteine + H(+) = (R)-4'-phosphopantetheine + CO2 [RHEA:16793]
  (R)-4'-phosphopantothenate + L-cysteine + CTP = N-[(R)-4-phosphopantothenoyl]-L-cysteine + CMP + diphosphate + H(+) [RHEA:19397]
Step 4 of 5: pantetheine-phosphate adenylyltransferase (EC 2.7.7.3). Genes: coaD (HMPREF9439_00337, F3QHE4)
  (R)-4'-phosphopantetheine + ATP + H(+) = 3'-dephospho-CoA + diphosphate [RHEA:19801]
Step 5 of 5: dephospho-CoA kinase (EC 2.7.1.24). Genes: coaE (HMPREF9439_02344, F3QN14)
  3'-dephospho-CoA + ATP = ADP + CoA + H(+) [RHEA:18245]

Pathway: coenzyme A biosynthesis (cofactor biosynthesis) in Parasutterella excrementihominis YIT 11859.
